# RNA processing > pre-mRNA splicing > U12-type-intron-specific minor spliceosome > splicing factor (RGH3)

Organism: Eragrostis curvula
Source: MapMan bin assignment (PLAZA 5.0)

Genes assigned to this bin (1):
- EJB05_21287

Identifier: 16.2.4.3
Parent bin: RNA processing > pre-mRNA splicing > U12-type-intron-specific minor spliceosome
